Aminoacyl-tRNA synthetases in Candidatus Nitrosarchaeum limnium SFB1

Genome GCA_000204585.1 (Nitrososphaerota); 21 of 26 orthologous groups present.

- AlaS, Alanyl-tRNA synthetase (COG0013; EC 6.1.1.7): Nlim_1087 (EGG42072.1, 896 aa)
- AsnS, Aspartyl/asparaginyl-tRNA synthetase (COG0017; EC 6.1.1.22): Nlim_0522 (EGG42594.1, 436 aa), Nlim_0751 (EGG42570.1, 428 aa)
- ArgS, Arginyl-tRNA synthetase (COG0018; EC 6.1.1.19): Nlim_0248 (EGG42823.1, 516 aa)
- CysS, Cysteinyl-tRNA synthetase (COG0215; EC 6.1.1.16): Nlim_0670 (EGG42489.1, 463 aa)
- GatA, Asp-tRNAAsn/Glu-tRNAGln amidotransferase A subunit or related amidase (COG0154; EC 6.3.5.7): Nlim_0520 (EGG42592.1, 457 aa)
- GatB, Asp-tRNAAsn/Glu-tRNAGln amidotransferase B subunit (COG0064): Nlim_0519 (EGG42591.1, 427 aa)
- GatC, Asp-tRNAAsn/Glu-tRNAGln amidotransferase C subunit (COG0721): Nlim_0521 (EGG42593.1, 87 aa)
- GRS1, Glycyl-tRNA synthetase (COG0423; EC 6.1.1.14): Nlim_2120 (EGG41306.1, 485 aa)
- HisS, Histidyl-tRNA synthetase (COG0124; EC 6.1.1.21): Nlim_1232 (EGG41998.1, 416 aa)
- IleS, Isoleucyl-tRNA synthetase (COG0060; EC 6.1.1.5): Nlim_0855 (EGG42209.1, 1065 aa)
- LeuS, Leucyl-tRNA synthetase (COG0495; EC 6.1.1.4): Nlim_1088 (EGG42073.1, 959 aa)
- LysS, Lysyl-tRNA synthetase (class I) (COG1384; EC 6.1.1.6): Nlim_0154 (EGG42968.1, 528 aa)
- MetG, Methionyl-tRNA synthetase (COG0143; EC 6.1.1.10): Nlim_0666 (EGG42485.1, 551 aa)
- PheS, Phenylalanyl-tRNA synthetase alpha subunit (COG0016; EC 6.1.1.20): Nlim_1867 (EGG41061.1, 463 aa)
- PheT, Phenylalanyl-tRNA synthetase beta subunit (COG0072; EC 6.1.1.20): Nlim_1866 (EGG41060.1, 545 aa)
- ProS, Prolyl-tRNA synthetase (COG0442; EC 6.1.1.15): Nlim_0217 (EGG42907.1, 480 aa)
- SerS, Seryl-tRNA synthetase (COG0172; EC 6.1.1.11): Nlim_1903 (EGG41097.1, 420 aa)
- TrpS, Tryptophanyl-tRNA synthetase (COG0180; EC 6.1.1.2): Nlim_1868 (EGG41062.1, 370 aa)
- TyrS, Tyrosyl-tRNA synthetase (COG0162; EC 6.1.1.1): Nlim_1477 (EGG41678.1, 348 aa)
- ThrS, Threonyl-tRNA synthetase (COG0441; EC 6.1.1.3): Nlim_0592 (EGG42411.1, 624 aa)
- ValS, Valyl-tRNA synthetase (COG0525; EC 6.1.1.9): Nlim_1852 (EGG41389.1, 773 aa)
Not found in this genome: AspS (COG0173), GlyS (COG0751), GlyQ (COG0752), LysU (COG1190), SepRS (COG2024)
